Isopentenyl diphosphate biosynthesis via DXP pathway in Desulfoscipio geothermicus DSM 3669

Class: Isoprenoid biosynthesis. Proteins placed by automatic annotation (unreviewed entries).

Sub-pathway: isopentenyl diphosphate from 1-deoxy-D-xylulose 5-phosphate
Step 1 of 6: 1-deoxy-D-xylulose-5-phosphate reductoisomerase (EC 1.1.1.267). Genes: dxr (SAMN05660706_10737, A0A1I6D8E4)
  2-C-methyl-D-erythritol 4-phosphate + NADP(+) = 1-deoxy-D-xylulose 5-phosphate + NADPH + H(+) [RHEA:13717]
Step 2 of 6: 2-C-methyl-D-erythritol 4-phosphate cytidylyltransferase (EC 2.7.7.60). Genes: ispD (SAMN05660706_11874, A0A1I6DVL2)
  2-C-methyl-D-erythritol 4-phosphate + CTP + H(+) = 4-CDP-2-C-methyl-D-erythritol + diphosphate [RHEA:13429]
Step 3 of 6: 4-(cytidine 5'-diphospho)-2-C-methyl-D-erythritol kinase (EC 2.7.1.148). Genes: ispE (SAMN05660706_11055, A0A1I6DG71)
  4-CDP-2-C-methyl-D-erythritol + ATP = 4-CDP-2-C-methyl-D-erythritol 2-phosphate + ADP + H(+) [RHEA:18437]
Step 4 of 6: 2-C-methyl-D-erythritol 2,4-cyclodiphosphate synthase (EC 4.6.1.12). Genes: ispF (SAMN05660706_11875, A0A1I6DV75)
  4-CDP-2-C-methyl-D-erythritol 2-phosphate = 2-C-methyl-D-erythritol 2,4-cyclic diphosphate + CMP [RHEA:23864]
Step 5 of 6: (E)-4-hydroxy-3-methylbut-2-enyl-diphosphate synthase (flavodoxin) (EC 1.17.7.3). Genes: ispG (SAMN05660706_10739, A0A1I6D8K5)
  (2E)-4-hydroxy-3-methylbut-2-enyl diphosphate + oxidized [flavodoxin] + H2O + 2 H(+) = 2-C-methyl-D-erythritol 2,4-cyclic diphosphate + reduced [flavodoxin] [RHEA:43604]
Step 6 of 6: 4-hydroxy-3-methylbut-2-enyl diphosphate reductase (EC 1.17.7.4). Genes: ispH (SAMN05660706_10235, A0A1I6CTY1)
  dimethylallyl diphosphate + 2 oxidized [2Fe-2S]-[ferredoxin] + H2O = (2E)-4-hydroxy-3-methylbut-2-enyl diphosphate + 2 reduced [2Fe-2S]-[ferredoxin] + 2 H(+) [RHEA:24825]
  isopentenyl diphosphate + 2 oxidized [2Fe-2S]-[ferredoxin] + H2O = (2E)-4-hydroxy-3-methylbut-2-enyl diphosphate + 2 reduced [2Fe-2S]-[ferredoxin] + 2 H(+) [RHEA:24488]
